A KEGG organism pathway
Organism: Aspergillus chevalieri (Eukaryotes > Fungi > Ascomycetes > Eurotiomycetes)
Projected from a reference pathway through KEGG orthologs, so not all of it need apply to this organism.
Only part of this genome's gene assignments is listed here.

## Reactions
* Hydrogen cyanide => Formamide. Formamide <=> Hydrogen cyanide + H2O (R01408, EC 4.2.1.66). Catalysed by cyanide hydratase: ACHE_50326S.
* Formamide => Ammonia. Formamide + H2O <=> Formate + Ammonia (R00524, EC 3.5.1.49). Catalysed by formamidase: ACHE_40472S.
* alpha-Aminopropiononitrile => Alanine. alpha-Aminopropiononitrile + 2 H2O <=> Alanine + Ammonia (R03542, EC 3.5.5.1). Catalysed by nitrilase: ACHE_10130S, NIT1 (ACHE_11010A), NIT2_3 (ACHE_20167A).
* gamma-Amino-gamma-cyanobutanoate => Glutamate. gamma-Amino-gamma-cyanobutanoate + 2 H2O <=> Glutamate + Ammonia (R01887, EC 3.5.5.1). Catalysed by nitrilase: ACHE_10130S, NIT1, NIT2_3.
* L-Asparagine => L-Aspartate. L-Asparagine + H2O <=> L-Aspartate + Ammonia (R00485, EC 3.5.1.1). Catalysed by L-asparaginase: ACHE_11782A, ACHE_80499A.
* 3-Cyano-L-alanine => gamma-Glutamyl-beta-cyanoalanine. 3-Cyano-L-alanine + L-Glutamate <=> gamma-Glutamyl-beta-cyanoalanine + H2O (R03970, EC 2.3.2.2). Catalysed by gamma-glutamyltranspeptidase / glutathione hydrolase: ACHE_10410A, ACHE_40991A.
* 3-Aminopropiononitrile => gamma-Glutamyl-beta-aminopropiononitrile. 3-Aminopropiononitrile + L-Glutamate <=> gamma-Glutamyl-beta-aminopropiononitrile + H2O (R03971, EC 2.3.2.2). Catalysed by gamma-glutamyltranspeptidase / glutathione hydrolase: ACHE_10410A, ACHE_40991A.
* Dhurrin => (S)-4-Hydroxymandelonitrile. Dhurrin + H2O <=> (S)-4-Hydroxymandelonitrile + beta-D-Glucose (R10035, EC 3.2.1.21). Catalysed by beta-glucosidase: ACHE_11466S, ACHE_20342S, ACHE_30010A, ACHE_30407A, ACHE_40332S, ACHE_41017A, ACHE_50074A, ACHE_60666S, ACHE_61024A, ACHE_80671S.
* Glycine <=> L-Serine. 5,10-Methylenetetrahydrofolate + Glycine + H2O <=> Tetrahydrofolate + L-Serine (R00945, EC 2.1.2.1). Catalysed by glycine hydroxymethyltransferase: SHM2 (ACHE_20882A), SHM1 (ACHE_50324S).
* Prunasin => Mandelonitrile. Prunasin + H2O <=> Mandelonitrile + D-Glucose (R02558, EC 3.2.1.21). Catalysed by beta-glucosidase: ACHE_11466S, ACHE_20342S, ACHE_30010A, ACHE_30407A, ACHE_40332S, ACHE_41017A, ACHE_50074A, ACHE_60666S, ACHE_61024A, ACHE_80671S.
* Amygdalin => Prunasin. Prunasin + D-Glucose <=> Amygdalin + H2O (R02985, EC 3.2.1.21). Catalysed by beta-glucosidase: ACHE_11466S, ACHE_20342S, ACHE_30010A, ACHE_30407A, ACHE_40332S, ACHE_41017A, ACHE_50074A, ACHE_60666S, ACHE_61024A, ACHE_80671S.
* Lotaustralin => (2R)-2-Hydroxy-2-methylbutanenitrile. Lotaustralin + H2O <=> (2R)-2-Hydroxy-2-methylbutanenitrile + beta-D-Glucose (R10039, EC 3.2.1.21). Catalysed by beta-glucosidase: ACHE_11466S, ACHE_20342S, ACHE_30010A, ACHE_30407A, ACHE_40332S, ACHE_41017A, ACHE_50074A, ACHE_60666S, ACHE_61024A, ACHE_80671S.
* Linamarin => Acetone cyanohydrin. Linamarin + H2O <=> Acetone cyanohydrin + beta-D-Glucose (R10040, EC 3.2.1.21). Catalysed by beta-glucosidase: ACHE_11466S, ACHE_20342S, ACHE_30010A, ACHE_30407A, ACHE_40332S, ACHE_41017A, ACHE_50074A, ACHE_60666S, ACHE_61024A, ACHE_80671S.

This pathway is Cyanoamino acid metabolism - Aspergillus chevalieri.
KEGG pathway ache00460
Class: Metabolism > Metabolism of other amino acids
